Fe-Mo cofactor biosynthesis in Desulfurobacterium atlanticum

Class: Cofactor biosynthesis. Proteins placed by automatic annotation (unreviewed entries).

Other members. Genes: SAMN06265340_10488 (A0A238YQW9), SAMN06265340_10495 (A0A238YRB8), SAMN06265340_10486 (A0A238YRF5)
